# Protein biosynthesis > translation elongation > eEF2 mRNA-translocation factor activity > regulatory eEF2 diphthamide-modification > diphthamide biosynthesis co-chaperone (DPH4)

Organism: Trifolium pratense
Source: MapMan bin assignment (PLAZA 5.0)

Genes assigned to this bin (1):
- TPR.G32346

Identifier: 17.5.2.2.4
Parent bin: Protein biosynthesis > translation elongation > eEF2 mRNA-translocation factor activity > regulatory eEF2 diphthamide-modification
